# Aqcoe3G023400 targets

Organism: Aquilegia coerulea
Source: PlantRegMap
Method: promoter scan with the factor's binding motif, no further support

Genes with the motif in their promoter (351):
Aqcoe6G016400, Aqcoe2G068300, Aqcoe3G208000, Aqcoe6G129500, Aqcoe1G181400, Aqcoe5G097900, Aqcoe2G074300, Aqcoe4G305800, Aqcoe6G190700, Aqcoe7G111300, Aqcoe6G094600, Aqcoe4G024900, Aqcoe4G275400, Aqcoe6G098800, Aqcoe1G315100, Aqcoe4G139800, Aqcoe6G268600, Aqcoe6G243900, Aqcoe7G400800, Aqcoe5G033100, Aqcoe1G047900, Aqcoe6G303600, Aqcoe6G061200, Aqcoe7G169300, Aqcoe7G405400,
Aqcoe7G006900, Aqcoe7G287500, Aqcoe3G198900, Aqcoe2G312300, Aqcoe5G360200, Aqcoe7G310300, Aqcoe5G318200, Aqcoe4G105000, Aqcoe3G025800, Aqcoe5G177900, Aqcoe7G186800, Aqcoe6G266100, Aqcoe7G227100, Aqcoe1G482600, Aqcoe1G496500, Aqcoe5G475100, Aqcoe1062s0001, Aqcoe7G019700, Aqcoe2G171700, Aqcoe5G006000, Aqcoe6G187700, Aqcoe7G229500, Aqcoe4G181500, Aqcoe7G427200, Aqcoe7G259800,
Aqcoe1G043700, Aqcoe3G217300, Aqcoe2G377100, Aqcoe4G214400, Aqcoe2G311100, Aqcoe3G226100, Aqcoe6G235200, Aqcoe5G361200, Aqcoe1G338300, Aqcoe5G328700, Aqcoe1G048000, Aqcoe1G237800, Aqcoe1G258800, Aqcoe4G217500, Aqcoe5G182900, Aqcoe5G420400, Aqcoe5G040600, Aqcoe4G004300, Aqcoe2G209600, Aqcoe4G056100, Aqcoe1G243100, Aqcoe1G258300, Aqcoe2G384100, Aqcoe1G302800, Aqcoe5G387100,
Aqcoe1G025300, Aqcoe7G266400, Aqcoe1G281500, Aqcoe6G056400, Aqcoe1G175000, Aqcoe5G122600, Aqcoe5G336300, Aqcoe5G190600, Aqcoe3G289800, Aqcoe1G424100, Aqcoe6G060300, Aqcoe5G068800, Aqcoe2G398300, Aqcoe1G192600, Aqcoe6G011500, Aqcoe3G334500, Aqcoe1G384300, Aqcoe3G136900, Aqcoe3G270100, Aqcoe5G143200, Aqcoe4G044200, Aqcoe7G236200, Aqcoe4G053000, Aqcoe1303s0001, Aqcoe6G182600,
Aqcoe2G281200, Aqcoe5G142600, Aqcoe5G297600, Aqcoe5G452200, Aqcoe1G231000, Aqcoe3G193600, Aqcoe7G245200, Aqcoe1G229500, Aqcoe7G245100, Aqcoe1G485000, Aqcoe3G444300, Aqcoe2G002400, Aqcoe5G438400, Aqcoe2G374300, Aqcoe5G110800, Aqcoe6G234700, Aqcoe6G220300, Aqcoe1G180700, Aqcoe6G175100, Aqcoe5G221200, Aqcoe4G039200, Aqcoe1G327900, Aqcoe4G167500, Aqcoe6G259000, Aqcoe6G145000,
Aqcoe1G201300, Aqcoe2G305100, Aqcoe1G409200, Aqcoe7G168500, Aqcoe7G120300, Aqcoe5G418400, Aqcoe5G380900, Aqcoe3G053900, Aqcoe3G091700, Aqcoe7G399500, Aqcoe5G258700, Aqcoe7G420900, Aqcoe1G325800, Aqcoe5G244300, Aqcoe4G221100, Aqcoe3G068600, Aqcoe5G165400, Aqcoe4G194600, Aqcoe5G382200, Aqcoe7G035800, Aqcoe5G226600, Aqcoe2G011200, Aqcoe1G298100, Aqcoe6G105700, Aqcoe7G293700,
Aqcoe7G190000, Aqcoe5G151900, Aqcoe7G249200, Aqcoe6G077700, Aqcoe1G042700, Aqcoe7G136000, Aqcoe7G027400, Aqcoe4G239800, Aqcoe3G271600, Aqcoe2G253400, Aqcoe5G444700, Aqcoe5G387700, Aqcoe6G223600, Aqcoe5G086100, Aqcoe2G352300, Aqcoe2G297800, Aqcoe6G292400, Aqcoe3G312800, Aqcoe5G100200, Aqcoe5G324200, Aqcoe3G016500, Aqcoe2G211000, Aqcoe1G318600, Aqcoe7G121700, Aqcoe5G438800,
Aqcoe2G384200, Aqcoe3G046200, Aqcoe4G210600, Aqcoe3G199000, Aqcoe5G161700, Aqcoe1G296900, Aqcoe3G234100, Aqcoe1G491500, Aqcoe1G259900, Aqcoe6G269400, Aqcoe1G308600, Aqcoe2G254500, Aqcoe6G059700, Aqcoe7G057200, Aqcoe4G103600, Aqcoe6G065500, Aqcoe4G233600, Aqcoe6G146400, Aqcoe4G187200, Aqcoe4G144600, Aqcoe1G000400, Aqcoe7G005900, Aqcoe4G058600, Aqcoe7G416900, Aqcoe3G169600,
Aqcoe4G021100, Aqcoe2G306800, Aqcoe4G144400, Aqcoe7G383300, Aqcoe1G327200, Aqcoe1G086100, Aqcoe4G049800, Aqcoe5G146700, Aqcoe1G029900, Aqcoe6G189100, Aqcoe1G111500, Aqcoe5G427900, Aqcoe4G225400, Aqcoe1G025200, Aqcoe2G030900, Aqcoe6G250700, Aqcoe1G421600, Aqcoe4G014600, Aqcoe1G165400, Aqcoe3G161700, Aqcoe5G232400, Aqcoe5G032800, Aqcoe7G099400, Aqcoe4G154200, Aqcoe4G149700,
Aqcoe1G211000, Aqcoe6G178400, Aqcoe0041s0004, Aqcoe7G085800, Aqcoe7G243300, Aqcoe6G222300, Aqcoe3G363500, Aqcoe7G215400, Aqcoe1G272100, Aqcoe5G279500, Aqcoe1G293700, Aqcoe2G125200, Aqcoe1G269900, Aqcoe7G073300, Aqcoe6G069900, Aqcoe0041s0003, Aqcoe5G242800, Aqcoe5G080800, Aqcoe7G326900, Aqcoe4G139700, Aqcoe5G281900, Aqcoe7G150700, Aqcoe6G189900, Aqcoe5G247300, Aqcoe3G306900,
Aqcoe6G015500, Aqcoe2G369100, Aqcoe4G000500, Aqcoe4G005500, Aqcoe6G167000, Aqcoe5G023300, Aqcoe6G223700, Aqcoe7G209000, Aqcoe1G337700, Aqcoe3G212100, Aqcoe1G157400, Aqcoe4G069000, Aqcoe4G264200, Aqcoe7G443300, Aqcoe7G339400, Aqcoe4G014500, Aqcoe5G303900, Aqcoe2G035200, Aqcoe3G410300, Aqcoe1G062300, Aqcoe1G382800, Aqcoe5G364300, Aqcoe2G163500, Aqcoe3G108700, Aqcoe2G038200,
Aqcoe5G068900, Aqcoe7G335200, Aqcoe5G395300, Aqcoe5G127000, Aqcoe3G047600, Aqcoe6G144300, Aqcoe3G444100, Aqcoe7G097700, Aqcoe5G123500, Aqcoe1G029800, Aqcoe1G288200, Aqcoe6G039500, Aqcoe1G448600, Aqcoe6G278900, Aqcoe2G058200, Aqcoe1G030000, Aqcoe6G182500, Aqcoe6G170500, Aqcoe6G187500, Aqcoe2G343600, Aqcoe6G209300, Aqcoe1G230900, Aqcoe3G108600, Aqcoe4G264700, Aqcoe1G307700,
Aqcoe1G306100, Aqcoe2G334600, Aqcoe3G195300, Aqcoe1G342200, Aqcoe1G325600, Aqcoe7G308700, Aqcoe3G266800, Aqcoe7G338900, Aqcoe1G496600, Aqcoe1G030100, Aqcoe5G129300, Aqcoe2G062700, Aqcoe2G199800, Aqcoe3G244700, Aqcoe4G211000, Aqcoe2G410500, Aqcoe1G153000, Aqcoe6G244800, Aqcoe4G254800, Aqcoe1G128300, Aqcoe4G051100, Aqcoe1G435500, Aqcoe1G294200, Aqcoe5G261600, Aqcoe7G412500,
Aqcoe6G253300, Aqcoe5G438700, Aqcoe3G187500, Aqcoe5G383200, Aqcoe4G107100, Aqcoe7G247300, Aqcoe1G241500, Aqcoe1G128400, Aqcoe4G310300, Aqcoe4G145000, Aqcoe3G092800, Aqcoe3G037300, Aqcoe4G200300, Aqcoe5G113600, Aqcoe1G343100, Aqcoe2G393200, Aqcoe5G271100, Aqcoe3G219600, Aqcoe2G169100, Aqcoe4G025000, Aqcoe5G000700, Aqcoe7G298700, Aqcoe2G212400, Aqcoe2G055500, Aqcoe7G167600,
Aqcoe3G192700
